Organism: Halomicronema hongdechloris C2206. Proteins placed by automatic annotation (unreviewed entries).

Member: long-chain-acyl-CoA dehydrogenase (EC 1.3.8.8); medium-chain acyl-CoA dehydrogenase (EC 1.3.8.7). Genes: fadE (XM38_014300, A0A1Z3HJL1)
  a long-chain 2,3-saturated fatty acyl-CoA + oxidized [electron-transfer flavoprotein] + H(+) = a long-chain (2E)-enoyl-CoA + reduced [electron-transfer flavoprotein] [RHEA:17721]
  a medium-chain 2,3-saturated fatty acyl-CoA + oxidized [electron-transfer flavoprotein] + H(+) = a medium-chain (2E)-enoyl-CoA + reduced [electron-transfer flavoprotein] [RHEA:14477]
Member: 3-hydroxyacyl-CoA dehydrogenase (EC 1.1.1.35). Genes: fadD_1 (XM38_014280, A0A1Z3HJJ9)
  a (3S)-3-hydroxyacyl-CoA + NAD(+) = a 3-oxoacyl-CoA + NADH + H(+) [RHEA:22432]
Other members. Genes: fabG_2 (XM38_013700, A0A1Z3HJF4)

Pathway: fatty acid beta-oxidation (lipid metabolism) in Halomicronema hongdechloris C2206.
